NAD(+) biosynthesis in Halioglobus maricola

Class: Cofactor biosynthesis. Proteins placed by automatic annotation (unreviewed entries).

Sub-pathway: iminoaspartate from L-aspartate (oxidase route)
Step 1 of 1: L-aspartate oxidase (EC 1.4.3.16). Genes: EY643_13115 (A0A5P9NL97)
  L-aspartate + O2 = iminosuccinate + H2O2 [RHEA:25876]

Sub-pathway: nicotinate D-ribonucleotide from quinolinate
Step 1 of 1: nicotinate-nucleotide diphosphorylase (carboxylating) (EC 2.4.2.19). Genes: EY643_04725 (A0A5P9NIH6)
  nicotinate beta-D-ribonucleotide + CO2 + diphosphate = quinolinate + 5-phospho-alpha-D-ribose 1-diphosphate + 2 H(+) [RHEA:12733]

Sub-pathway: deamido-NAD(+) from nicotinate D-ribonucleotide
Step 1 of 1: nicotinate-nucleotide adenylyltransferase (EC 2.7.7.18). Genes: nadD (EY643_15445, A0A5P9NNU9)
  nicotinate beta-D-ribonucleotide + ATP + H(+) = deamido-NAD(+) + diphosphate [RHEA:22860]

Sub-pathway: NAD(+) from deamido-NAD(+) (L-Gln route)
Step 1 of 1: NAD(+) synthase (glutamine-hydrolyzing) (EC 6.3.5.1). Genes: nadE (EY643_03810, A0A5P9NIQ8)
  deamido-NAD(+) + L-glutamine + ATP + H2O = L-glutamate + AMP + diphosphate + NAD(+) + H(+) [RHEA:24384]

Not placed at a step:
Other members. Genes: nadA (EY643_14340, A0A5P9NLS5)
